Pathway: Phenylalanine, tyrosine and tryptophan biosynthesis - Pseudomonas orientalis
KEGG pathway poi00400
Organism: Pseudomonas orientalis (Prokaryotes > Bacteria > other Gammaproteobacteria > Pseudomonas)
Projected from a reference pathway through KEGG orthologs, so not all of it need apply to this organism.
Only part of this genome's gene assignments is listed here.
Class: Metabolism > Amino acid metabolism

## Tryptophan biosynthesis, chorismate => tryptophan (module M00023, complete in this genome)
Step 1: Chorismate => Anthranilate. Chorismate + Ammonia <=> Anthranilate + Pyruvate + H2O (R00985, EC 4.1.3.27). Catalysed by anthranilate synthase component I: BOP93_23570. Alternatively: Chorismate + L-Glutamine <=> Anthranilate + Pyruvate + L-Glutamate (R00986, EC 4.1.3.27). Catalysed by anthranilate synthase component I: BOP93_23570.
Step 2: Anthranilate <=> N-(5-Phospho-D-ribosyl)anthranilate. Reaction R01073.
Step 3: N-(5-Phospho-D-ribosyl)anthranilate <=> 1-(2-Carboxyphenylamino)-1-deoxy-D-ribulose 5-phosphate. Reaction R03509.
Step 4: 1-(2-Carboxyphenylamino)-1-deoxy-D-ribulose 5-phosphate <=> Indoleglycerol phosphate. 1-(2-Carboxyphenylamino)-1-deoxy-D-ribulose 5-phosphate <=> Indoleglycerol phosphate + CO2 + H2O (R03508, EC 4.1.1.48). Catalysed by indole-3-glycerol phosphate synthase: trpC (BOP93_23550).
Step 5: Indoleglycerol phosphate <=> L-Tryptophan. L-Serine + Indoleglycerol phosphate <=> L-Tryptophan + D-Glyceraldehyde 3-phosphate + H2O (R02722, EC 4.2.1.20). Catalysed by tryptophan synthase alpha chain: BOP93_00175.

## Further reactions
  Phosphoenolpyruvate + D-Erythrose 4-phosphate => 2-Dehydro-3-deoxy-D-arabino-heptonate 7-phosphate. Phosphoenolpyruvate + D-Erythrose 4-phosphate + H2O <=> 2-Dehydro-3-deoxy-D-arabino-heptonate 7-phosphate + Orthophosphate (R01826, EC 2.5.1.54). Catalysed by 3-deoxy-7-phosphoheptulonate synthase: BOP93_08170.
  5-O-(1-Carboxyvinyl)-3-phosphoshikimate => Chorismate. 5-O-(1-Carboxyvinyl)-3-phosphoshikimate <=> Chorismate + Orthophosphate (R01714, EC 4.2.3.5). Catalysed by chorismate synthase: BOP93_17810.
  Phenylpyruvate <=> L-Phenylalanine. L-Phenylalanine + 2-Oxoglutarate <=> Phenylpyruvate + L-Glutamate (R00694, EC 2.6.1.1, 2.6.1.9). Catalysed by aspartate aminotransferase: BOP93_18355; histidinol-phosphate aminotransferase: BOP93_04305, BOP93_21570.
  3-(4-Hydroxyphenyl)pyruvate <=> L-Tyrosine. L-Tyrosine + 2-Oxoglutarate <=> 3-(4-Hydroxyphenyl)pyruvate + L-Glutamate (R00734, EC 2.6.1.1, 2.6.1.9). Catalysed by aspartate aminotransferase: BOP93_18355; histidinol-phosphate aminotransferase: BOP93_04305, BOP93_21570.
  3-Dehydroshikimate => 3,4-Dihydroxybenzoate. 3-Dehydroshikimate <=> 3,4-Dihydroxybenzoate + H2O (R01627, EC 4.2.1.118). Catalysed by 3-dehydroshikimate dehydratase: BOP93_22535.
  Indoleglycerol phosphate <=> Indole. Indoleglycerol phosphate <=> Indole + D-Glyceraldehyde 3-phosphate (R02340, EC 4.2.1.20). Catalysed by tryptophan synthase alpha chain: BOP93_00175.
  Indole => L-Tryptophan. L-Serine + Indole <=> L-Tryptophan + H2O (R00674, EC 4.2.1.20). Catalysed by tryptophan synthase alpha chain: BOP93_00175.
  L-Phenylalanine => L-Tyrosine. Tetrahydrobiopterin + L-Phenylalanine + Oxygen <=> Dihydrobiopterin + L-Tyrosine + H2O (R01795, EC 1.14.16.1). Catalysed by phenylalanine-4-hydroxylase: BOP93_18345.

## Modules complete in this genome
  Shikimate pathway, phosphoenolpyruvate + erythrose-4P => chorismate (M00022)
  Tryptophan biosynthesis, chorismate => tryptophan (M00023)
